Lipoic acid metabolism - Rhizobium tropici
KEGG pathway rtr00785
Organism: Rhizobium tropici (Prokaryotes > Bacteria > Alphaproteobacteria > Rhizobium)
The steps and any description are KEGG's general ones. This genome's genes are matched to them by orthology.
Class: Metabolism > Metabolism of cofactors and vitamins

Pyruvate oxidation, pyruvate => acetyl-CoA (module M00307, complete in this genome)
1) Pyruvate + Thiamin diphosphate => 2-(alpha-Hydroxyethyl)thiamine diphosphate. Pyruvate + Thiamin diphosphate <=> 2-(alpha-Hydroxyethyl)thiamine diphosphate + CO2 (R00014, EC 1.2.4.1). Catalysed by pyruvate dehydrogenase E1 component subunit alpha: RTCIAT899_CH08595; pyruvate dehydrogenase E1 component subunit beta: RTCIAT899_CH08600.
2) 2-(alpha-Hydroxyethyl)thiamine diphosphate + Enzyme N6-(lipoyl)lysine <=> [Dihydrolipoyllysine-residue acetyltransferase] S-acetyldihydrolipoyllysine + Thiamin diphosphate (R03270, EC 1.2.4.1). Catalysed by pyruvate dehydrogenase E1 component subunit alpha: RTCIAT899_CH08595; pyruvate dehydrogenase E1 component subunit beta: RTCIAT899_CH08600.
3) [Dihydrolipoyllysine-residue acetyltransferase] S-acetyldihydrolipoyllysine => Acetyl-CoA + Enzyme N6-(dihydrolipoyl)lysine. Acetyl-CoA + Enzyme N6-(dihydrolipoyl)lysine <=> CoA + [Dihydrolipoyllysine-residue acetyltransferase] S-acetyldihydrolipoyllysine (R02569, EC 2.3.1.12). Catalysed by pyruvate dehydrogenase E2 component (dihydrolipoyllysine-residue acetyltransferase): RTCIAT899_CH08605.
Alternative to steps 1-3: Pyruvate => Acetyl-CoA. Pyruvate + CoA + NAD+ <=> Acetyl-CoA + CO2 + NADH + H+ (R00209, EC 1.2.1.104). Catalysed by pyruvate dehydrogenase E1 component subunit alpha: RTCIAT899_CH08595; pyruvate dehydrogenase E1 component subunit beta: RTCIAT899_CH08600; dihydrolipoyl dehydrogenase: RTCIAT899_CH08615, RTCIAT899_CH16795; pyruvate dehydrogenase E2 component (dihydrolipoyllysine-residue acetyltransferase): RTCIAT899_CH08605.
4) Enzyme N6-(dihydrolipoyl)lysine <=> Enzyme N6-(lipoyl)lysine. Enzyme N6-(dihydrolipoyl)lysine + NAD+ <=> Enzyme N6-(lipoyl)lysine + NADH + H+ (R07618, EC 1.8.1.4). Catalysed by dihydrolipoyl dehydrogenase: RTCIAT899_CH08615, RTCIAT899_CH16795.

Lipoic acid biosynthesis, plants and bacteria, octanoyl-ACP => dihydrolipoyl-E2/H (module M00881, complete in this genome)
1) Octanoyl-[acp] => [Lipoyl-carrier protein E2]-N6-octanoyl-L-lysine. Octanoyl-[acp] + Lipoyl-carrier protein E2 <=> [Lipoyl-carrier protein E2]-N6-octanoyl-L-lysine + Acyl-carrier protein (R12427, EC 2.3.1.181). Catalysed by lipoyl(octanoyl) transferase: lipB (RTCIAT899_CH09485).
2) [Lipoyl-carrier protein E2]-N6-octanoyl-L-lysine => Enzyme N6-(dihydrolipoyl)lysine. [Lipoyl-carrier protein E2]-N6-octanoyl-L-lysine + [Fe-S] cluster scaffold protein carrying a [4Fe-4S]2+ cluster + 2 S-Adenosyl-L-methionine + 2 Reduced [2Fe-2S] ferredoxin + 8 H+ <=> Enzyme N6-(dihydrolipoyl)lysine + [Fe-S] cluster scaffold protein + 2 Hydrogen sulfide + 4 Fe2+ + 2 L-Methionine + 2 5'-Deoxyadenosine + 2 Oxidized [2Fe-2S] ferredoxin (R12423, EC 2.8.1.8). Catalysed by lipoyl synthase: lipA (RTCIAT899_CH08630).
3) From the substrate of step 1: Octanoyl-[acp] => [Glycine cleavage system H]-N6-octanoyl-L-lysine. Octanoyl-[acp] + Glycine cleavage system H <=> [Glycine cleavage system H]-N6-octanoyl-L-lysine + Acyl-carrier protein (R12428, EC 2.3.1.181). Catalysed by lipoyl(octanoyl) transferase: lipB.
4) [Glycine cleavage system H]-N6-octanoyl-L-lysine => Dihydrolipoylprotein. [Glycine cleavage system H]-N6-octanoyl-L-lysine + [Fe-S] cluster scaffold protein carrying a [4Fe-4S]2+ cluster + 2 S-Adenosyl-L-methionine + 2 Reduced [2Fe-2S] ferredoxin + 8 H+ <=> Dihydrolipoylprotein + [Fe-S] cluster scaffold protein + 2 Hydrogen sulfide + 4 Fe2+ + 2 L-Methionine + 2 5'-Deoxyadenosine + 2 Oxidized [2Fe-2S] ferredoxin (R12424, EC 2.8.1.8). Catalysed by lipoyl synthase: lipA.

Glycine cleavage system (module M00621, complete in this genome)
1) Glycine + Lipoylprotein <=> [Protein]-S8-aminomethyldihydrolipoyllysine + CO2 (R03425, EC 1.4.4.2). Catalysed by glycine cleavage system P protein (glycine dehydrogenase): gcvP (RTCIAT899_CH09595).
2) [Protein]-S8-aminomethyldihydrolipoyllysine + Tetrahydrofolate <=> Dihydrolipoylprotein + 5,10-Methylenetetrahydrofolate + Ammonia (R04125, EC 2.1.2.10). Catalysed by glycine cleavage system T protein (aminomethyltransferase): gcvT (RTCIAT899_CH09585), RTCIAT899_PC09240, RTCIAT899_PC09280.
3) Dihydrolipoylprotein <=> Lipoylprotein. Dihydrolipoylprotein + NAD+ <=> Lipoylprotein + NADH + H+ (R03815, EC 1.8.1.4). Catalysed by dihydrolipoyl dehydrogenase: RTCIAT899_CH08615, RTCIAT899_CH16795.
4) From the substrate of step 2: Glycine + Tetrahydrofolate => Ammonia + 5,10-Methylenetetrahydrofolate. Glycine + Tetrahydrofolate + NAD+ <=> 5,10-Methylenetetrahydrofolate + Ammonia + CO2 + NADH + H+ (R01221, EC 1.4.1.27). Catalysed by glycine cleavage system P protein (glycine dehydrogenase): gcvP; dihydrolipoyl dehydrogenase: RTCIAT899_CH08615, RTCIAT899_CH16795; glycine cleavage system T protein (aminomethyltransferase): gcvT, RTCIAT899_PC09240, RTCIAT899_PC09280; glycine cleavage system H protein: gcvH (RTCIAT899_CH09590).

Further reactions
2-Oxoglutarate + Thiamin diphosphate => 3-Carboxy-1-hydroxypropyl-ThPP. 2-Oxoglutarate + Thiamin diphosphate <=> 3-Carboxy-1-hydroxypropyl-ThPP + CO2 (R00621, EC 1.2.4.2). Catalysed by 2-oxoglutarate dehydrogenase E1 component: sucA (RTCIAT899_CH16825).
3-Carboxy-1-hydroxypropyl-ThPP + Enzyme N6-(lipoyl)lysine <=> [Dihydrolipoyllysine-residue succinyltransferase] S-succinyldihydrolipoyllysine + Thiamin diphosphate (R03316, EC 1.2.4.2). Catalysed by 2-oxoglutarate dehydrogenase E1 component: sucA.
Links Thiamin diphosphate + 3-Methyl-2-oxobutanoic acid and 2-Methyl-1-hydroxypropyl-ThPP. 3-Methyl-2-oxobutanoic acid + Thiamin diphosphate <=> 2-Methyl-1-hydroxypropyl-ThPP + CO2 (R07599, EC 1.2.4.4). Catalysed by 2-oxoisovalerate dehydrogenase E1 component: RTCIAT899_CH13570, RTCIAT899_PC02375.
Links 2-Methyl-1-hydroxypropyl-ThPP + Enzyme N6-(lipoyl)lysine and Thiamin diphosphate + [Dihydrolipoyllysine-residue (2-methylpropanoyl)transferase] S-(2-methylpropanoyl)dihydrolipoyllysine. 2-Methyl-1-hydroxypropyl-ThPP + Enzyme N6-(lipoyl)lysine <=> [Dihydrolipoyllysine-residue (2-methylpropanoyl)transferase] S-(2-methylpropanoyl)dihydrolipoyllysine + Thiamin diphosphate (R07600, EC 1.2.4.4). Catalysed by 2-oxoisovalerate dehydrogenase E1 component: RTCIAT899_CH13570, RTCIAT899_PC02375.
Links Thiamin diphosphate + 4-Methyl-2-oxopentanoate and 3-Methyl-1-hydroxybutyl-ThPP. 4-Methyl-2-oxopentanoate + Thiamin diphosphate <=> 3-Methyl-1-hydroxybutyl-ThPP + CO2 (R07601, EC 1.2.4.4). Catalysed by 2-oxoisovalerate dehydrogenase E1 component: RTCIAT899_CH13570, RTCIAT899_PC02375.
Links 3-Methyl-1-hydroxybutyl-ThPP + Enzyme N6-(lipoyl)lysine and Thiamin diphosphate + [Dihydrolipoyllysine-residue (2-methylpropanoyl)transferase] S-(3-methylbutanoyl)dihydrolipoyllysine. 3-Methyl-1-hydroxybutyl-ThPP + Enzyme N6-(lipoyl)lysine <=> [Dihydrolipoyllysine-residue (2-methylpropanoyl)transferase] S-(3-methylbutanoyl)dihydrolipoyllysine + Thiamin diphosphate (R07602, EC 1.2.4.4). Catalysed by 2-oxoisovalerate dehydrogenase E1 component: RTCIAT899_CH13570, RTCIAT899_PC02375.
Links Thiamin diphosphate + (S)-3-Methyl-2-oxopentanoic acid and 2-Methyl-1-hydroxybutyl-ThPP. (S)-3-Methyl-2-oxopentanoic acid + Thiamin diphosphate <=> 2-Methyl-1-hydroxybutyl-ThPP + CO2 (R07603, EC 1.2.4.4). Catalysed by 2-oxoisovalerate dehydrogenase E1 component: RTCIAT899_CH13570, RTCIAT899_PC02375.
Links 2-Methyl-1-hydroxybutyl-ThPP + Enzyme N6-(lipoyl)lysine and Thiamin diphosphate + [Dihydrolipoyllysine-residue (2-methylpropanoyl)transferase] S-(2-methylbutanoyl)dihydrolipoyllysine. 2-Methyl-1-hydroxybutyl-ThPP + Enzyme N6-(lipoyl)lysine <=> [Dihydrolipoyllysine-residue (2-methylpropanoyl)transferase] S-(2-methylbutanoyl)dihydrolipoyllysine + Thiamin diphosphate (R07604, EC 1.2.4.4). Catalysed by 2-oxoisovalerate dehydrogenase E1 component: RTCIAT899_CH13570, RTCIAT899_PC02375.
[Dihydrolipoyllysine-residue succinyltransferase] S-glutaryldihydrolipoyllysine => Enzyme N6-(dihydrolipoyl)lysine + Glutaryl-CoA. Glutaryl-CoA + Enzyme N6-(dihydrolipoyl)lysine <=> CoA + [Dihydrolipoyllysine-residue succinyltransferase] S-glutaryldihydrolipoyllysine (R02571, EC 2.3.1.61). Catalysed by 2-oxoglutarate dehydrogenase E2 component (dihydrolipoamide succinyltransferase): sucB (RTCIAT899_CH16820), RTCIAT899_PC02370.
[Dihydrolipoyllysine-residue succinyltransferase] S-succinyldihydrolipoyllysine => Succinyl-CoA + Enzyme N6-(dihydrolipoyl)lysine. Succinyl-CoA + Enzyme N6-(dihydrolipoyl)lysine <=> CoA + [Dihydrolipoyllysine-residue succinyltransferase] S-succinyldihydrolipoyllysine (R02570, EC 2.3.1.61). Catalysed by 2-oxoglutarate dehydrogenase E2 component (dihydrolipoamide succinyltransferase): sucB, RTCIAT899_PC02370.

Modules complete in this genome
Glycine cleavage system (M00621)
Pyruvate oxidation, pyruvate => acetyl-CoA (M00307)
Lipoic acid biosynthesis, plants and bacteria, octanoyl-ACP => dihydrolipoyl-E2/H (M00881)
